Folate biosynthesis in Aeromicrobium phoceense
Subsystem of 2754045.3 (emmamglass/ProbioticsAndWomensHealth), a genome-scale metabolic model of Aeromicrobium phoceense. It holds 13 reactions and 16 genes.
The model file names no subsystems; reactions are grouped by the subsystem or pathway that their identifiers have in BiGG, VMH, KEGG or MetaCyc, so a group may be only a fragment of its pathway.
The model names genes by KEGG entries, such as agf:ET445_16915. These are probably homologs, not this organism's own genes.

1. Molybdenum Cofactor Biosynthesis Protein 1, EC 4.1.99.18
   H2O + GTP → 8-amino-2,12,12-trihydroxy-4,4a,5a,6,9,10,11,11a,12,12a-decahydro-[1,3,2]dioxaphosphinino[4',5':5,6]pyrano[3,2-g]pteridine 2-oxide + PPi + H+  (cytosol)
   Genes: agf:ET445_16915 or mtuh:I917_06110

2. Aminodeoxychorismate Synthase, EC 2.6.1.85
   Chorismate + L-Glutamine ⇌ ADC + L-Glutamate  (cytosol)
   Genes: aeb:C6I20_14500 or rha:RHA1_ro06665 or artp:E5206_04505

3. 7,8-dihydrofolate synthetase, EC 6.3.2.12, 6.3.2.17
   Dihydropteroate + ATP + L-Glutamate → Dihydrofolate + ADP + Phosphate + H+  (cytosol)
   Genes: aef:GEV26_05295

4. Aminodeoxychorismate Lyase, EC 4.1.3.38
   ADC → ABEE + Pyruvate + H+  (cytosol)
   Genes: aeb:C6I20_14500

5. (2-amino-4-hydroxy-7,8-dihydropteridin-6-yl)methyl-diphosphate:4-aminobenzoate 2-amino-4-hydroxydihydropteridine-6-methenyltransferase, EC 2.5.1.15
   ABEE + 2-Amino-4-hydroxy-6-hydroxymethyl-7-8-dihydropteridinediphosphate → PPi + Dihydropteroate  (cytosol)
   Genes: psim:KR76_22480 or aez:C3E78_15975

6. 2-Amino-4-hydroxy-6-hydroxymethyl-7,8-dihydropteridine:4-, EC 2.5.1.15
   ABEE + 6-hydroxymethyl dihydropterin ⇌ H2O + Dihydropteroate  (cytosol)
   Genes: psim:KR76_22480 or aez:C3E78_15975

7. Gtp 8,9-Hydrolase, EC 3.5.4.16
   H2O + GTP → Formamidopyrimidine nucleoside triphosphate + H+  (cytosol)
   Genes: leq:BCB68_00525 or aez:C3E78_15980

8. Formamidopyrimidine Nucleoside Triphosphate Amidohydrolase, EC 3.5.4.16
   H2O + Formamidopyrimidine nucleoside triphosphate ⇌ 2,5-Diaminopyrimidine nucleoside triphosphate + Formate + H+  (cytosol)
   Genes: leq:BCB68_00525 or aez:C3E78_15980

9. 2,5-Diaminopyrimidine Nucleoside Triphosphate Mutase, EC 3.5.4.16
   2,5-Diaminopyrimidine nucleoside triphosphate ⇌ 2,5-Diamino-6-(5'-triphosphoryl-3',4'-trihydroxy-2'-oxopentyl)- amino-4-oxopyrimidine  (cytosol)
   Genes: leq:BCB68_00525 or aez:C3E78_15980

10. 2-Amino-4-Hydroxy-6-(Erythro-1,2,3-Trihydroxypropyl) Dihydropteridine Triphosphate Hydrolase, EC 3.5.4.16
   2,5-Diamino-6-(5'-triphosphoryl-3',4'-trihydroxy-2'-oxopentyl)- amino-4-oxopyrimidine → 7,8-Dihydroneopterin 3'-triphosphate + H2O  (cytosol)
   Genes: leq:BCB68_00525 or aez:C3E78_15980

11. 2-Amino-4-Hydroxy-6-(Erythro-1,2,3-Trihydroxypropyl) Dihydropteridine Triphosphate Phosphohydrolase (Alkaline Optimum), EC 3.1.3.1
   3 H2O + 7,8-Dihydroneopterin 3'-triphosphate → 3 Phosphate + 2 H+ + Dihydroneopterin  (cytosol)
   Genes: bac:BamMC406_4384 or llm:llmg_1854 or bme:BMEII0655 or aef:GEV26_04795

12. Dihydroneopterin Aldolase, EC 4.1.2.25
   Dihydroneopterin ⇌ Glycolaldehyde + 6-hydroxymethyl dihydropterin  (cytosol)
   Genes: aef:GEV26_16040

13. 2-amino-4-hydroxy-6-hydroxymethyldihydropteridine diphosphokinase, EC 2.7.6.3
   ATP + 6-hydroxymethyl dihydropterin ⇌ 2-Amino-4-hydroxy-6-hydroxymethyl-7-8-dihydropteridinediphosphate + AMP + 2 H+  (cytosol)
   Genes: aez:C3E78_15960

Genes: agf:ET445_16915, mtuh:I917_06110, aeb:C6I20_14500, rha:RHA1_ro06665, artp:E5206_04505, leq:BCB68_00525, aez:C3E78_15980, aef:GEV26_16040, aef:GEV26_05295, aez:C3E78_15960, bac:BamMC406_4384, llm:llmg_1854, bme:BMEII0655, aef:GEV26_04795, psim:KR76_22480, aez:C3E78_15975